Oxidative phosphorylation in Habronattus americanus

Class: Energy metabolism. Proteins placed by automatic annotation (unreviewed entries).

Member: cytochrome-c oxidase (EC 7.1.1.9). Genes: COI (A0A097C0A6)
  4 Fe(II)-[cytochrome c] + O2 + 8 H(+)(in) = 4 Fe(III)-[cytochrome c] + 2 H2O + 4 H(+)(out) [RHEA:11436]
